Organism: Companilactobacillus suantsaicola. Proteins placed by automatic annotation (unreviewed entries).

Member: acyl phosphate:glycerol-3-phosphate acyltransferase (EC 2.3.1.275). Genes: plsY (EGT49_08415, A0A4Z0JI65)
  an acyl phosphate + sn-glycerol 3-phosphate = a 1-acyl-sn-glycero-3-phosphate + phosphate [RHEA:34075]
Member: phosphate acyltransferase (EC 2.3.1.274). Genes: plsX (EGT49_04270, A0A4Z0JM39)
  a fatty acyl-[ACP] + phosphate = an acyl phosphate + holo-[ACP] [RHEA:42292]

Pathway: phospholipid metabolism (lipid metabolism) in Companilactobacillus suantsaicola.
